A KEGG organism pathway
Organism: Enterobacter ludwigii EcWSU1 (Prokaryotes > Bacteria > Enterobacteria > Enterobacter)
Genes are placed on KEGG's reference pathway by orthology. The organism may not use every step.

## Reactions
- Propenoyl-CoA <=> 3-Hydroxypropionyl-CoA. 3-Hydroxypropionyl-CoA <=> Propenoyl-CoA + H2O (R03045, EC 4.2.1.17). Catalysed by enoyl-CoA hydratase: paaF (EcWSU1_02058); 3-hydroxyacyl-CoA dehydrogenase / enoyl-CoA hydratase / 3-hydroxybutyryl-CoA epimerase: fadJ (EcWSU1_03213); 3-hydroxyacyl-CoA dehydrogenase / enoyl-CoA hydratase / 3-hydroxybutyryl-CoA epimerase / enoyl-CoA isomerase: fadB (EcWSU1_04336).
- 3-Oxopropanoate => Acetyl-CoA. 3-Oxopropanoate + CoA + NAD+ <=> Acetyl-CoA + CO2 + NADH + H+ (R00705, EC 1.2.1.18, 1.2.1.27). Catalysed by malonate-semialdehyde dehydrogenase (acetylating) / methylmalonate-semialdehyde dehydrogenase: iolA1 (EcWSU1_03317).
- 3-Oxopropanoate => Acetyl-CoA. 3-Oxopropanoate + CoA + NADP+ <=> Acetyl-CoA + CO2 + NADPH + H+ (R00706, EC 1.2.1.18). Catalysed by malonate-semialdehyde dehydrogenase (acetylating) / methylmalonate-semialdehyde dehydrogenase: iolA1.
- (Z)-But-2-ene-1,2,3-tricarboxylate <=> (2S,3R)-3-Hydroxybutane-1,2,3-tricarboxylate. (2S,3R)-3-Hydroxybutane-1,2,3-tricarboxylate <=> (Z)-But-2-ene-1,2,3-tricarboxylate + H2O (R04425, EC 4.2.1.99). Catalysed by aconitate hydratase 2 / 2-methylisocitrate dehydratase: acnB (EcWSU1_00735).
- Propanoyl-CoA <=> Propionyladenylate. Propionyladenylate + CoA <=> AMP + Propanoyl-CoA (R00926, EC 6.2.1.1). Catalysed by acetyl-CoA synthetase: acs (EcWSU1_00294).
- Propionyladenylate <=> Propanoate. ATP + Propanoate <=> Diphosphate + Propionyladenylate (R01354, EC 6.2.1.1). Catalysed by acetyl-CoA synthetase: acs.
- Propanoyl phosphate <=> Propanoyl-CoA. Propanoyl-CoA + Orthophosphate <=> Propanoyl phosphate + CoA (R00921, EC 2.3.1.8). Catalysed by phosphate acetyltransferase: pta (EcWSU1_03171).
- 2-Oxobutanoate <=> Propanoyl-CoA. 2-Oxobutanoate + CoA <=> Propanoyl-CoA + Formate (R06987, EC 2.3.1.54). Catalysed by formate C-acetyltransferase: pflB (EcWSU1_01489), tdcE (EcWSU1_03926).
- Enzyme N6-(dihydrolipoyl)lysine => Enzyme N6-(lipoyl)lysine. Enzyme N6-(dihydrolipoyl)lysine + NAD+ <=> Enzyme N6-(lipoyl)lysine + NADH + H+ (R07618, EC 1.8.1.4). Catalysed by dihydrolipoyl dehydrogenase: lpdA (EcWSU1_00732).
- Propanoate <=> Propanoyl phosphate. ATP + Propanoate <=> ADP + Propanoyl phosphate (R01353, EC 2.7.2.1, 2.7.2.15). Catalysed by acetate kinase: ackA (EcWSU1_03170); propionate kinase: tdcD (EcWSU1_03927).
- Propenoyl-CoA => Propanoyl-CoA. Propanoyl-CoA + NADP+ <=> Propenoyl-CoA + NADPH + H+ (R00919, EC 1.3.1.-). Catalysed by acrylyl-CoA reductase (NADPH): yhdH (EcWSU1_04059).
- beta-Alanine <=> 3-Oxopropanoate. beta-Alanine + 2-Oxoglutarate <=> 3-Oxopropanoate + L-Glutamate (R00908, EC 2.6.1.19). Catalysed by 4-aminobutyrate aminotransferase: puuE (EcWSU1_04240).
- Acetyl-CoA => Malonyl-CoA. ATP + Acetyl-CoA + HCO3- <=> ADP + Orthophosphate + Malonyl-CoA (R00742, EC 6.4.1.2). Catalysed by acetyl-CoA carboxylase, biotin carboxylase subunit: accC (EcWSU1_04064); acetyl-CoA carboxylase carboxyl transferase subunit alpha: accA (EcWSU1_00797); acetyl-CoA carboxylase carboxyl transferase subunit beta: accD (EcWSU1_03195); acetyl-CoA carboxylase biotin carboxyl carrier protein: accB (EcWSU1_04063).
- (S)-Methylmalonate semialdehyde => Propanoyl-CoA. (S)-Methylmalonate semialdehyde + CoA + NAD+ <=> Propanoyl-CoA + CO2 + NADH + H+ (R00935, EC 1.2.1.27). Catalysed by malonate-semialdehyde dehydrogenase (acetylating) / methylmalonate-semialdehyde dehydrogenase: iolA1.
- Succinate <=> Succinyl-CoA. ATP + Succinate + CoA <=> ADP + Orthophosphate + Succinyl-CoA (R00405, EC 6.2.1.5). Catalysed by succinyl-CoA synthetase alpha subunit: sucD (EcWSU1_01276); succinyl-CoA synthetase beta subunit: sucC (EcWSU1_01275).
- Glycerone phosphate => Methylglyoxal. Glycerone phosphate <=> Methylglyoxal + Orthophosphate (R01016, EC 4.2.3.3). Catalysed by methylglyoxal synthase: mgsA (EcWSU1_01545).
- Methylglyoxal => Hydroxyacetone. Methylglyoxal + NADPH + H+ <=> Hydroxyacetone + NADP+ (R02528, EC 1.1.1.-). Catalysed by NADP-dependent alcohol dehydrogenase: yqhD (EcWSU1_03797).
- Hydroxyacetone => Propane-1,2-diol. Propane-1,2-diol + NAD+ <=> Hydroxyacetone + NADH + H+ (R10717, EC 1.1.1.6). Catalysed by glycerol dehydrogenase: gldA (EcWSU1_04419).
- (S)-Lactaldehyde <=> Methylglyoxal. (S)-Lactaldehyde + NAD+ <=> Methylglyoxal + NADH + H+ (R10715, EC 1.1.1.6). Catalysed by glycerol dehydrogenase: gldA.

Name of this pathway: Propanoate metabolism - Enterobacter ludwigii EcWSU1
KEGG pathway eec00640
Class: Metabolism > Carbohydrate metabolism
